CFDP1: predicted functional interactions
Reactome functional interaction network. Organism: Homo sapiens.

CFDP1 has a predicted functional interaction (classifier score) with DMAP1 (0.95), RUVBL1 (0.89), RUVBL2 (0.89), SRCAP (0.92), TADA2B (0.88), TAF9 (0.88).